Organism: Fervidobacterium thailandense. Proteins placed by automatic annotation (unreviewed entries).

Sub-pathway: sn-glycerol 3-phosphate from glycerol
Step 1 of 1: glycerol kinase (EC 2.7.1.30). Genes: glpK (A4H02_04615, A0A1E3G2V3)
  glycerol + ATP = sn-glycerol 3-phosphate + ADP + H(+) [RHEA:21644]

Pathway: glycerol degradation via glycerol kinase pathway (polyol metabolism) in Fervidobacterium thailandense.
